Heme O biosynthesis in Winogradskyella sediminis

Class: Porphyrin-containing compound metabolism. Proteins placed by automatic annotation (unreviewed entries).

Sub-pathway: heme O from protoheme
Step 1 of 1: heme o synthase (EC 2.5.1.141). Genes: ctaB (SAMN04489797_1984, A0A1H1TLT9)
  heme b + (2E,6E)-farnesyl diphosphate + H2O = Fe(II)-heme o + diphosphate [RHEA:28070]
